Phenylacetate degradation in Ornithinimicrobium ciconiae

Class: Aromatic compound metabolism. Proteins placed by automatic annotation (unreviewed entries).

Member: phenylacetate--CoA ligase (EC 6.2.1.30). Genes: paaF (FNH13_16860, A0A516GE45)
  2-phenylacetate + ATP + CoA = phenylacetyl-CoA + AMP + diphosphate [RHEA:20956]
